TRNA-queuosine biosynthesis in Rhodovarius crocodyli

Class: tRNA modification. Proteins placed by automatic annotation (unreviewed entries).

Member: preQ1 synthase (EC 1.7.1.13). Genes: queF (EOD42_01775, A0A437MMI9)
  7-aminomethyl-7-carbaguanine + 2 NADP(+) = 7-cyano-7-carbaguanine + 2 NADPH + 3 H(+) [RHEA:13409]
Member: tRNA-guanosine(34) preQ1 transglycosylase (EC 2.4.2.29). Genes: tgt (EOD42_01780, A0A437MMK9)
  7-aminomethyl-7-carbaguanine + guanosine(34) in tRNA = 7-aminomethyl-7-carbaguanosine(34) in tRNA + guanine [RHEA:24104]
Member: S-adenosylmethionine:tRNA ribosyltransferase-isomerase (EC 2.4.99.17). Genes: queA (EOD42_01785, A0A437MMI8)
  7-aminomethyl-7-carbaguanosine(34) in tRNA + S-adenosyl-L-methionine = epoxyqueuosine(34) in tRNA + adenine + L-methionine + 2 H(+) [RHEA:32155]
Member: epoxyqueuosine reductase (EC 1.17.99.6). Genes: queG (EOD42_00835, A0A437MM20)
  epoxyqueuosine(34) in tRNA + AH2 = queuosine(34) in tRNA + A + H2O [RHEA:32159]
